Chromatin organisation > post-translational histone modification > histone deacetylation > HD1 histone deacetylase family > class-I histone deacetylase activities > SNL-HDA19 histone deacetylase complex > associated component SAP18
Lupinus albus, MapMan bin assignment (PLAZA 5.0)

Identifier: 12.3.2.1.1.2.3
Parent bin: Chromatin organisation > post-translational histone modification > histone deacetylation > HD1 histone deacetylase family > class-I histone deacetylase activities > SNL-HDA19 histone deacetylase complex

Genes assigned to this bin (1):
- Lalb_Chr10g0097651
